A KEGG organism pathway
Organism: Yersinia rochesterensis (Prokaryotes > Bacteria > Enterobacteria > Yersinia)
The steps and any description are KEGG's general ones. This genome's genes are matched to them by orthology.

Reactions
- L-Arginine <=> D-Arginine (R00567, EC 5.1.1.10). Catalysed by amino-acid racemase: CH54_3871.
- L-Alanine <=> D-Alanine (R00401, EC 5.1.1.1). Catalysed by alanine racemase: alr (CH54_587), alr (CH54_2936).
- D-Alanine => D-Alanyl-D-alanine. ATP + 2 D-Alanine <=> ADP + Orthophosphate + D-Alanyl-D-alanine (R01150, EC 6.3.2.4). Catalysed by D-alanine-D-alanine ligase: CH54_1777, CH54_3593.
- L-Glutamine <=> D-Glutamine (R00579, EC 5.1.1.10). Catalysed by amino-acid racemase: CH54_3871.
- D-Glutamine => D-Glutamate. D-Glutamine + H2O <=> D-Glutamate + Ammonia (R01579, EC 3.5.1.2). Catalysed by glutaminase: glsA (CH54_3364), glsA (CH54_713), glsA (CH54_3094).
- D-Glutamate => UDP-N-acetylmuramoyl-L-alanyl-D-glutamate. ATP + UDP-N-acetylmuramoyl-L-alanine + D-Glutamate <=> ADP + Orthophosphate + UDP-N-acetylmuramoyl-L-alanyl-D-glutamate (R02783, EC 6.3.2.9). Catalysed by UDP-N-acetylmuramoylalanine--D-glutamate ligase: murD (CH54_1781).
- N-Acetyl-D-glutamate <=> N-Acetyl-L-glutamate (R13097, EC 5.1.1.25). Catalysed by L-Ala-D/L-Glu epimerase / N-acetyl-D-glutamate racemase: CH54_350.
- L-Glutamate <=> D-Glutamate (R00260, EC 5.1.1.3). Catalysed by glutamate racemase: murI (CH54_2716).
- L-Serine <=> D-Serine (R00589, EC 5.1.1.10). Catalysed by amino-acid racemase: CH54_3871.
- L-Ornithine <=> D-Ornithine (R00672, EC 5.1.1.10). Catalysed by amino-acid racemase: CH54_3871.
- D-Phenylalanine => Phenylpyruvate. D-Phenylalanine + H2O + Quinone <=> Phenylpyruvate + Ammonia + Hydroquinone (R01374, EC 1.4.5.1). Catalysed by D-amino-acid dehydrogenase: CH54_588.
- L-Cysteine <=> D-Cysteine (R00903, EC 5.1.1.10). Catalysed by amino-acid racemase: CH54_3871.
- D-Cysteine => Pyruvate. D-Cysteine + H2O <=> Hydrogen sulfide + Ammonia + Pyruvate (R01874, EC 4.4.1.15). Catalysed by D-cysteine desulfhydrase: CH54_761.
- LL-2,6-Diaminoheptanedioate <=> meso-2,6-Diaminoheptanedioate (R02735, EC 5.1.1.7). Catalysed by diaminopimelate epimerase: dapF (CH54_2776).
- meso-2,6-Diaminoheptanedioate => L-Lysine. meso-2,6-Diaminoheptanedioate <=> L-Lysine + CO2 (R00451, EC 4.1.1.20). Catalysed by diaminopimelate decarboxylase: lysA (CH54_3476).
- L-Lysine <=> D-Lysine (R00460, EC 5.1.1.10). Catalysed by amino-acid racemase: CH54_3871.

This pathway is D-Amino acid metabolism - Yersinia rochesterensis.
KEGG pathway ykr00470
Class: Metabolism > Metabolism of other amino acids
